RNA processing > organelle machinery > RNA modification > C-to-U RNA editing > PPR-type RNA editing factor activities > RNA editing factor (MEF12)
Olea europaea, MapMan bin assignment (PLAZA 5.0)

Identifier: 16.11.3.3.4.10
Parent bin: RNA processing > organelle machinery > RNA modification > C-to-U RNA editing > PPR-type RNA editing factor activities

Genes assigned to this bin (1):
- Oeu007009.1
